FoF1-type ATP synthase in Secundilactobacillus malefermentans CBA3618

Genome GCF_008033155.1 (Bacilli); 8 of 12 orthologous groups present.

- AtpA, FoF1-type ATP synthase, alpha subunit (COG0056; EC 7.1.2.2): FGL90_RS08145 (WP_010620647.1, 512 aa)
  ATP + H2O + 4 H(+)(in) = ADP + phosphate + 5 H(+)(out)
- AtpD, FoF1-type ATP synthase, beta subunit (COG0055; EC 7.1.2.2): FGL90_RS08155 (WP_010620649.1, 470 aa)
  ATP + H2O + 4 H(+)(in) = ADP + phosphate + 5 H(+)(out)
- AtpG, FoF1-type ATP synthase, gamma subunit (COG0224; EC 7.1.2.2): FGL90_RS08150 (WP_010620648.1, 299 aa)
  ATP + H2O + 4 H(+)(in) = ADP + phosphate + 5 H(+)(out)
- AtpH, FoF1-type ATP synthase, delta subunit (COG0712; EC 7.1.2.2): FGL90_RS08140 (WP_010620646.1, 181 aa)
  ATP + H2O + 4 H(+)(in) = ADP + phosphate + 5 H(+)(out)
- AtpC, FoF1-type ATP synthase, epsilon subunit (COG0355; EC 7.1.2.2): FGL90_RS08160 (WP_010620650.1, 140 aa)
  ATP + H2O + 4 H(+)(in) = ADP + phosphate + 5 H(+)(out)
- AtpB, FoF1-type ATP synthase, membrane subunit a (COG0356; EC 7.1.2.2): FGL90_RS08125 (WP_147657652.1, 238 aa)
  ATP + H2O + 4 H(+)(in) = ADP + phosphate + 5 H(+)(out)
- AtpF, FoF1-type ATP synthase, membrane subunit b or b' (COG0711; EC 7.1.2.2): FGL90_RS08135 (WP_010620645.1, 173 aa)
  ATP + H2O + 4 H(+)(in) = ADP + phosphate + 5 H(+)(out)
- AtpE, FoF1-type ATP synthase, membrane subunit c/Archaeal/vacuolar-type H+-ATPase, subunit K (COG0636; EC 7.1.2.2): FGL90_RS08130 (WP_010620644.1, 70 aa)
  ATP + H2O + 4 H(+)(in) = ADP + phosphate + 5 H(+)(out)
Not found in this genome: AtpI (COG3312), AtpZ (COG5336), Atp1 (COG5756), AtpR (COG5757)
